# Glycine, serine and threonine metabolism - Marinitoga aeolica
KEGG pathway maeo00260
Organism: Marinitoga aeolica (Prokaryotes > Bacteria > Thermotogota > Marinitoga)
Genes are placed on KEGG's reference pathway by orthology. The organism may not use every step.
Only part of this genome's gene assignments is listed here.
Class: Metabolism > Amino acid metabolism

[Glycine cleavage system (module M00621, complete in this genome)]
1) Glycine + Lipoylprotein <=> [Protein]-S8-aminomethyldihydrolipoyllysine + CO2 (R03425, EC 1.4.4.2). Catalysed by glycine cleavage system P protein (glycine dehydrogenase) subunit 1: gcvPA (JRV97_09415); glycine cleavage system P protein (glycine dehydrogenase) subunit 2: gcvPB (JRV97_09420).
2) [Protein]-S8-aminomethyldihydrolipoyllysine + Tetrahydrofolate <=> Dihydrolipoylprotein + 5,10-Methylenetetrahydrofolate + Ammonia (R04125, EC 2.1.2.10). Catalysed by glycine cleavage system T protein (aminomethyltransferase): gcvT (JRV97_09405).
3) Dihydrolipoylprotein => Lipoylprotein. Dihydrolipoylprotein + NAD+ <=> Lipoylprotein + NADH + H+ (R03815, EC 1.8.1.4). Catalysed by dihydrolipoyl dehydrogenase: lpdA (JRV97_00050), lpdA (JRV97_08045).
4) From the substrate of step 2: Glycine + Tetrahydrofolate => Ammonia + 5,10-Methylenetetrahydrofolate. Glycine + Tetrahydrofolate + NAD+ <=> 5,10-Methylenetetrahydrofolate + Ammonia + CO2 + NADH + H+ (R01221, EC 1.4.1.27). Catalysed by glycine cleavage system P protein (glycine dehydrogenase) subunit 1: gcvPA; glycine cleavage system P protein (glycine dehydrogenase) subunit 2: gcvPB; dihydrolipoyl dehydrogenase: lpdA; glycine cleavage system T protein (aminomethyltransferase): gcvT; glycine cleavage system H protein: gcvH (JRV97_08040), gcvH (JRV97_09410).

[Further reactions]
- O-Phospho-L-homoserine => L-Threonine. O-Phospho-L-homoserine + H2O <=> L-Threonine + Orthophosphate (R01466, EC 4.2.3.1). Catalysed by threonine synthase: thrC (JRV97_02890).
- L-Serine => Pyruvate. L-Serine <=> Pyruvate + Ammonia (R00220, EC 4.3.1.17). Catalysed by L-serine dehydratase: sdaAB (JRV97_04775), sdaAA (JRV97_04780).
- O-Phospho-L-serine => L-Serine. O-Phospho-L-serine + H2O <=> L-Serine + Orthophosphate (R00582, EC 3.1.3.3). Catalysed by phosphoserine phosphatase: JRV97_03205.
- L-Threonine <=> Glycine. L-Threonine <=> Glycine + Acetaldehyde (R00751, EC 4.1.2.48). Catalysed by threonine aldolase: ltaE (JRV97_10860).
- Glycine <=> L-2-Amino-3-oxobutanoic acid. Acetyl-CoA + Glycine <=> CoA + L-2-Amino-3-oxobutanoic acid (R00371, EC 2.3.1.29). Catalysed by glycine C-acetyltransferase: JRV97_02430.
- Glycine <=> L-Allothreonine. L-Allothreonine <=> Glycine + Acetaldehyde (R06171, EC 4.1.2.48). Catalysed by threonine aldolase: ltaE.
- L-Threonine => L-2-Amino-3-oxobutanoic acid. L-Threonine + NAD+ <=> L-2-Amino-3-oxobutanoic acid + NADH + H+ (R01465, EC 1.1.1.103). Catalysed by threonine 3-dehydrogenase: tdh (JRV97_02425).
- L-Serine => L-Tryptophan. L-Serine + Indoleglycerol phosphate <=> L-Tryptophan + D-Glyceraldehyde 3-phosphate + H2O (R02722, EC 4.2.1.20). Catalysed by tryptophan synthase beta chain: JRV97_00010.
- 2-Phospho-D-glycerate <=> 3-Phospho-D-glycerate (R01518, EC 5.4.2.12). Catalysed by 2,3-bisphosphoglycerate-independent phosphoglycerate mutase: JRV97_11540.

[Modules complete in this genome]
- Glycine cleavage system (M00621)
